Urea cycle in Aspergillus transmontanensis

Class: Nitrogen metabolism. Proteins placed by automatic annotation (unreviewed entries).

Sub-pathway: L-ornithine and urea from L-arginine
Step 1 of 1: arginase (EC 3.5.3.1). Genes: BDV41DRAFT_566835 (A0A5N6VSG5)
  L-arginine + H2O = urea + L-ornithine [RHEA:20569]
